Organism: Brachypodium distachyon
Source: MapMan bin assignment (PLAZA 5.0)

Genes assigned to this bin (2):
- LOC100828124 (6-phosphofructo-2-kinase/fructose-2,6-bisphosphatase)
- LOC100828289 (6-phosphofructo-2-kinase/fructose-2,6-bisphosphatase)

MapMan bin: Carbohydrate metabolism > sucrose metabolism > regulation of sucrose/starch partitioning > bifunctional 6-phosphofructo-2-kinase and fructose-2,6-bisphosphatase
Identifier: 3.1.5.1
Parent bin: Carbohydrate metabolism > sucrose metabolism > regulation of sucrose/starch partitioning
